Tetrahydrofolate interconversion in Micromonospora craterilacus

Class: One-carbon metabolism. Proteins placed by automatic annotation (unreviewed entries).

Member: glycine hydroxymethyltransferase (EC 2.1.2.1). Genes: glyA (C1I95_07540, A0A2W2EFT6), glyA (C1I95_08285, A0A2W2F5Y1)
  (6R)-5,10-methylene-5,6,7,8-tetrahydrofolate + glycine + H2O = (6S)-5,6,7,8-tetrahydrofolate + L-serine [RHEA:15481]
Member: methylenetetrahydrofolate reductase (NADH) (EC 1.5.1.54); methylenetetrahydrofolate reductase [NAD(P)H] (EC 1.5.1.20). Genes: metF (C1I95_30115, A0A2W2E8M5)
  (6S)-5-methyl-5,6,7,8-tetrahydrofolate + NAD(+) = (6R)-5,10-methylene-5,6,7,8-tetrahydrofolate + NADH + H(+) [RHEA:19821]
Member: methylenetetrahydrofolate dehydrogenase (NADP(+)) (EC 1.5.1.5); methenyltetrahydrofolate cyclohydrolase (EC 3.5.4.9). Genes: folD (C1I95_16685, A0A2W2E3K6)
  (6R)-5,10-methylene-5,6,7,8-tetrahydrofolate + NADP(+) = (6R)-5,10-methenyltetrahydrofolate + NADPH [RHEA:22812]
  (6R)-5,10-methenyltetrahydrofolate + H2O = (6R)-10-formyltetrahydrofolate + H(+) [RHEA:23700]
Member: methenyltetrahydrofolate cyclohydrolase (EC 3.5.4.9); methylenetetrahydrofolate dehydrogenase (NADP(+)) (EC 1.5.1.5). Genes: folD (C1I95_33270, A0A2W2EI59)
  (6R)-5,10-methenyltetrahydrofolate + H2O = (6R)-10-formyltetrahydrofolate + H(+) [RHEA:23700]
  (6R)-5,10-methylene-5,6,7,8-tetrahydrofolate + NADP(+) = (6R)-5,10-methenyltetrahydrofolate + NADPH [RHEA:22812]
